Organism: Rattus norvegicus

Inferred computationally, by protein orthology, from the curated human pathway; names of forms and residue numbers follow that pathway's proteins.

Steps, following the curated links (steps without a link are placed after those that make their inputs):

Step 1. Phosphorylation of TBSMs in LAT
Inputs: LAT [plasma membrane] + 5 ATP [cytosol]
Outputs: phospho-Lat {O4'-phospho-L-tyrosine at 161, O4'-phospho-L-tyrosine at 200, O4'-phospho-L-tyrosine at 220, O4'-phospho-L-tyrosine at 255, O4'-phospho-L-tyrosine at 156} [plasma membrane] + 5 ADP [cytosol]
Enzyme or catalyst: Activated ZAP-70 [plasma membrane], protein tyrosine kinase activity (EC 2.7.10.2)
Where:
  Activated ZAP-70 = complex of p-Y315,Y493-ZAP70 (Zap70), Antigen-bearing MHC Class II: TCR with phosphorylated ITAMs:CD4
  p-Y315,Y493-ZAP70 (Zap70): with O4'-phospho-L-tyrosine at 493, O4'-phospho-L-tyrosine at 315
  Antigen-bearing MHC Class II: TCR with phosphorylated ITAMs:CD4 = complex of p-Y394-LCK (Lck), T-cell receptor complex with phosphorylated ITAMs, CD4, MHC Class II bearing antigen peptide
  p-Y394-LCK (Lck): with O4'-phospho-L-tyrosine at 394
  T-cell receptor complex with phosphorylated ITAMs = complex of CD3 epsilon: CD3 delta with phosphorylated ITAMs, CD3 epsilon: CD3 gamma with phosphorylated ITAM, p-6Y-CD247 dimer, T-cell receptor
  CD3 epsilon: CD3 delta with phosphorylated ITAMs = complex of phospho-Cd3e, phospho-Cd3d
  phospho-Cd3e: with O4'-phospho-L-tyrosine at 188, O4'-phospho-L-tyrosine at 199
  phospho-Cd3d: with O4'-phospho-L-tyrosine at 149, O4'-phospho-L-tyrosine at 160
  CD3 epsilon: CD3 gamma with phosphorylated ITAM = complex of phospho-Cd3e, phospho-Cd3g
  phospho-Cd3g: with O4'-phospho-L-tyrosine at 160, O4'-phospho-L-tyrosine at 171
  p-6Y-CD247 dimer = complex of 2 phospho-Cd247
  phospho-Cd247: with O4'-phospho-L-tyrosine at 72, O4'-phospho-L-tyrosine at 83, O4'-phospho-L-tyrosine at 111, O4'-phospho-L-tyrosine at 123, O4'-phospho-L-tyrosine at 142, O4'-phospho-L-tyrosine at 153
  T-cell receptor = complex of TCR chain beta, TCR chain alpha
  TCR chain beta = any of Homologues of TRBC1, Trbv16 (Trbvl1)
  Homologues of TRBC1 = any of A0A8I6GKC3, AC109737.1
  TCR chain alpha = any of Trav19, TRAV19
  MHC Class II bearing antigen peptide = complex of MHC class II alpha/beta dimer, MHC class II epitopes
  MHC class II alpha/beta dimer = complex of HLA II beta chain, HLA II alpha chain
  HLA II beta chain = any of HLA class II histocompatibility antigen, DP homologue A0A8I6G8N5, RT1-Bb(33-261), Homologues of HLA class II histocompatibility antigen, DR beta 4 chain, RT1-Db1
  Homologues of HLA class II histocompatibility antigen, DR beta 4 chain = any of RT1-Db2, RT1-Db1
  HLA II alpha chain = any of RT1-Ha, RT1-Ba(24-255), RT1-Da
PMID: 11752630, 14510693, 10811803
Follows, from another pathway: Activation of ZAP-70
Followed by: step 2, step 8

Step 2. Recruitment of Gads to LAT
Inputs: GRAP2 [cytosol] + phospho-Lat {O4'-phospho-L-tyrosine at 161, O4'-phospho-L-tyrosine at 200, O4'-phospho-L-tyrosine at 220, O4'-phospho-L-tyrosine at 255, O4'-phospho-L-tyrosine at 156} [plasma membrane]
Outputs: GADS:p-5Y-LAT [plasma membrane]
Where:
  GADS:p-5Y-LAT = complex of GRAP2, phospho-Lat {O4'-phospho-L-tyrosine at 161, O4'-phospho-L-tyrosine at 200, O4'-phospho-L-tyrosine at 220, O4'-phospho-L-tyrosine at 255, O4'-phospho-L-tyrosine at 156}
PMID: 11607830
Followed by: step 3

Step 3. Recruitment of SLP-76 to Gads
Inputs: LCP2 [cytosol] + GADS:p-5Y-LAT [plasma membrane]
Outputs: SLP-76 bound to Gads:LAT [plasma membrane]
Where:
  SLP-76 bound to Gads:LAT = complex of LCP2, GADS:p-5Y-LAT
PMID: 11607830
Followed by: step 4

Step 4. Phosphorylation of SLP-76
Inputs: SLP-76 bound to Gads:LAT [plasma membrane] + 3 ATP [cytosol]
Outputs: p-Y113,128,145-SLP-76:GADS:LAT [plasma membrane] + 3 ADP [cytosol]
Enzyme or catalyst: Activated ZAP-70 [plasma membrane], protein tyrosine kinase activity (active unit: p-Y315,Y493-ZAP70 (Zap70)) (EC 2.7.10.2)
Where:
  p-Y113,128,145-SLP-76:GADS:LAT = complex of phospho-Lcp2, GADS:p-5Y-LAT
  phospho-Lcp2: with O4'-phospho-L-tyrosine at 113, O4'-phospho-L-tyrosine at 128, O4'-phospho-L-tyrosine at 145
PMID: 17652306
Followed by: step 5, step 6, step 7

Step 5. Recruitment of ITK to SLP-76
Inputs: p-Y113,128,145-SLP-76:GADS:LAT [plasma membrane] + ITK [cytosol]
Outputs: ITK:p-Y113,128,145-SLP-76:GADS:LAT [plasma membrane]
Where:
  ITK:p-Y113,128,145-SLP-76:GADS:LAT = complex of p-Y113,128,145-SLP-76:GADS:LAT, ITK
PMID: 17652306
Followed by: step 9

Step 6. Recruitment of PLC-gamma1 to SLP-76
Inputs: PLCG1 [cytosol] + p-Y113,128,145-SLP-76:GADS:LAT [plasma membrane]
Outputs: PLCG1:p-3Y-SLP-76:Gads:LAT [plasma membrane]
Where:
  PLCG1:p-3Y-SLP-76:Gads:LAT = complex of PLCG1, p-Y113,128,145-SLP-76:GADS:LAT
PMID: 11048639, 11390650
Followed by: step 9

Step 7. p-SLP-76 binds ADAP
Inputs: phospho-Lcp2 + Fyb1
Outputs: p-SLP-76:ADAP
Location: cytosol
Where:
  p-SLP-76:ADAP = complex of phospho-Lcp2, Fyb1
PMID: 11113155, 10671560, 10747096, 11567141, 17003372, 9115214

Step 8. Recruitment of PLC-gamma1 to LAT
Inputs: PLCG1 [cytosol] + phospho-Lat {O4'-phospho-L-tyrosine at 161, O4'-phospho-L-tyrosine at 200, O4'-phospho-L-tyrosine at 220, O4'-phospho-L-tyrosine at 255, O4'-phospho-L-tyrosine at 156} [plasma membrane]
Outputs: PLCG1:p-5Y-LAT [plasma membrane]
Where:
  PLCG1:p-5Y-LAT = complex of PLCG1, phospho-Lat {O4'-phospho-L-tyrosine at 161, O4'-phospho-L-tyrosine at 200, O4'-phospho-L-tyrosine at 220, O4'-phospho-L-tyrosine at 255, O4'-phospho-L-tyrosine at 156}
PMID: 11048639
Followed by: step 9

Step 9. Phosphorylation of PLC-gamma1
Inputs: 3 ATP [cytosol] + PLC-gamma1 bound to LAT or SLP-76 [plasma membrane]
Outputs: Phosphorylated PLC-gamma1 bound to LAT or SLP-76 [plasma membrane] + 3 ADP [cytosol]
Enzyme or catalyst: ZAP-70 and ITK tyrosine kinases [plasma membrane], protein tyrosine kinase activity (EC 2.7.10.2)
Negative regulators: CD101 [plasma membrane]
Where:
  PLC-gamma1 bound to LAT or SLP-76 = any of PLCG1:p-3Y-SLP-76:Gads:LAT, PLCG1:p-5Y-LAT
  Phosphorylated PLC-gamma1 bound to LAT or SLP-76 = any of phosphorylated PLC-gamma1 bound to LAT, phosphorylated PLC-gamma1 bound to SLP-76
  phosphorylated PLC-gamma1 bound to LAT = complex of phospho-Lat {O4'-phospho-L-tyrosine at 161, O4'-phospho-L-tyrosine at 200, O4'-phospho-L-tyrosine at 220, O4'-phospho-L-tyrosine at 255, O4'-phospho-L-tyrosine at 156}, p-Y771,Y783,Y1254-PLCG1 (Plcg1)
  p-Y771,Y783,Y1254-PLCG1 (Plcg1): with O4'-phospho-L-tyrosine at 771, O4'-phospho-L-tyrosine at 783, O4'-phospho-L-tyrosine at 1253
  phosphorylated PLC-gamma1 bound to SLP-76 = complex of p-Y113,128,145-SLP-76:GADS:LAT, p-Y771,Y783,Y1254-PLCG1 (Plcg1)
  ZAP-70 and ITK tyrosine kinases = any of Activated ZAP-70, ITK:p-Y113,128,145-SLP-76:GADS:LAT
PMID: 11048639
Followed by: step 10, step 12, step 11

Step 10. Disassociation of PLC-gamma1 from LAT
Inputs: phosphorylated PLC-gamma1 bound to LAT [plasma membrane]
Outputs: phospho-Lat {O4'-phospho-L-tyrosine at 161, O4'-phospho-L-tyrosine at 200, O4'-phospho-L-tyrosine at 220, O4'-phospho-L-tyrosine at 255, O4'-phospho-L-tyrosine at 156} [plasma membrane] + p-Y771,Y783,Y1254-PLCG1 (Plcg1) [cytosol]
PMID: 11048639
Followed by: step 12

Step 11. Disassociation of PLC-gamma1 from SLP-76
Inputs: phosphorylated PLC-gamma1 bound to SLP-76 [plasma membrane]
Outputs: p-Y113,128,145-SLP-76:GADS:LAT [plasma membrane] + p-Y771,Y783,Y1254-PLCG1 (Plcg1) [cytosol]
PMID: 11048639
Followed by: step 12

Step 12. Translocation of PLC-gamma1 to PIP2
Inputs: PIP2 [plasma membrane] + p-Y771,Y783,Y1254-PLCG1 (Plcg1) [cytosol]
Outputs: Activated PLC gamma1 bound to PIP2 [plasma membrane]
Where:
  PIP2 = 1-phosphatidyl-1D-myo-inositol 4,5-bisphosphate(5-)
  Activated PLC gamma1 bound to PIP2 = complex of p-4Y-PLCG1 (Plcg1), PIP2
  p-4Y-PLCG1 (Plcg1): with O4'-phospho-L-tyrosine at 472, O4'-phospho-L-tyrosine at 771, O4'-phospho-L-tyrosine at 783, O4'-phospho-L-tyrosine at 1253
PMID: 11048639
Followed by: step 13

Step 13. PLC-gamma1 hydrolyses PIP2
Inputs: PIP2 [plasma membrane] + H2O [cytosol]
Outputs: IP3 [cytosol] + DAGs [plasma membrane]
Enzyme or catalyst: p-PLCG [plasma membrane], phosphatidylinositol-4,5-bisphosphate phospholipase C activity (active unit: p-4Y-PLCG1 (Plcg1)) (EC 3.1.4.11)
Where:
  IP3 = 1D-myo-inositol 1,4,5-trisphosphate(6-)
  DAGs = diglyceride
  p-PLCG = any of phospho-Plcg2 {O4'-phospho-L-tyrosine at 753, O4'-phospho-L-tyrosine at 759, O4'-phospho-L-tyrosine at 1217}, p-4Y-PLCG1 (Plcg1)
PMID: 11048639
Leads on, in another pathway, to: Recruitment of PI3K to plasma membrane

Step 14. p-SLP-76 binds NCK
Inputs: phospho-Lcp2 + NCK1
Outputs: p-SLP-76:NCK1
Location: cytosol
Where:
  p-SLP-76:NCK1 = complex of phospho-Lcp2, NCK1
PMID: 9846482
Follows, from another pathway: Syk activation leads to SLP-76 activation

Step 15. NCK binds PAK
Inputs: p-SLP-76:NCK1 + PAK1,2,3
Outputs: p-SLP-76:NCK:PAK
Location: cytosol
Where:
  PAK1,2,3 = any of PAK1, PAK2, PAK3
  p-SLP-76:NCK:PAK = complex of p-SLP-76:NCK1, PAK1,2,3
PMID: 8798379, 8824201

Genes (31): A0A8I6G8N5, A0A8I6GKC3, AC109737.1, Cd101, Cd247, Cd3d, Cd3e, Cd3g, Cd4, Fyb1, Grap2, Itk, Lat, Lck, Lcp2, M0RE10, Nck1, Pak1, Pak2, Pak3, Plcg1, Plcg2, RT1-Ba, RT1-Bb, RT1-Da, RT1-Db1, RT1-Db2, RT1-Ha, Trav19, Trbvl1, Zap70

These steps make up the pathway: Generation of second messenger molecules
Reactome R-RNO-202433

Part of: TCR signaling

PMID: 15084594